Organism: Galbula dea. Proteins placed by automatic annotation (unreviewed entries).

Member: NADP-retinol dehydrogenase (EC 1.1.1.300). Genes: Rdh10 (GALDEA_R03342, A0A7K9ST85)
  all-trans-retinol + NADP(+) = all-trans-retinal + NADPH + H(+) [RHEA:25033]

Pathway: retinol metabolism (cofactor metabolism) in Galbula dea.
